One subsystem of EMBL GEMs Cycloclasticus pugetii PS 1, a genome-scale metabolic model of Cycloclasticus pugetii PS 1: 53 reactions and 30 genes.
The model file names no subsystems; reactions are grouped by the subsystem or pathway that their identifiers have in BiGG, VMH, KEGG or MetaCyc, so a group may be only a fragment of its pathway.

1. Acetyl-CoA acyltransferase (hexadecanoyl-CoA), (r)
   3-Oxooctadecanoyl-CoA + CoA <=> Acetyl-CoA + Palmitoyl-CoA (n-C16:0CoA)  (cytosol)
   Genes: WP_015005229.1 or WP_020162197.1

2. Acetyl-CoA C-acetyltransferase, EC 2.3.1.9
   2 Acetyl-CoA <=> Acetoacetyl-CoA + CoA  (cytosol)
   Genes: WP_015005229.1 or WP_015005507.1 or WP_020162184.1 or WP_020162197.1 or WP_020162209.1

3. 3-ketoacyl-CoA thiolase, EC 2.3.1.9
   Acetoacetyl-CoA + CoA => 2 Acetyl-CoA  (cytosol)
   Genes: WP_020162197.1 or WP_020162224.1

4. Acetyl-CoA C-acyltransferase (butanoyl-CoA) (r), EC 2.3.1.9
   Acetyl-CoA + Butanoyl-CoA <=> 3-Oxohexanoyl-CoA + CoA  (cytosol)
   Genes: WP_015005229.1 or WP_015005507.1 or WP_020162197.1

5. 3-hydroxyacyl-CoA dehydrogenase (3-oxohexanoyl-CoA), EC 1.1.1.35
   3-Oxohexanoyl-CoA + H+ + NADH <=> (S)-3-Hydroxyhexanoyl-CoA + NAD+  (cytosol)
   Genes: WP_020161941.1

6. 3-hydroxyacyl-CoA dehydratase (3-hydroxyhexanoyl-CoA), EC 4.2.1.74
   (S)-3-Hydroxyhexanoyl-CoA <=> H2O + Trans-Hex-2-enoyl-CoA  (cytosol)
   Genes: WP_020161944.1 or WP_020162196.1 or WP_020162234.1

7. Acyl-CoA dehydrogenase (hexanoyl-CoA), EC 1.3.99.3
   FAD + Hexanoyl-CoA (n-C6:0CoA) <=> FADH2 + Trans-Hex-2-enoyl-CoA  (cytosol)
   Genes: WP_015005998.1 or WP_016389679.1 or WP_020162221.1 or WP_020162232.1 or WP_020162235.1

8. 3-hydroxyacyl-CoA dehydrogenase (3-oxohexanoyl-CoA), EC 1.1.1.35
   (S)-3-Hydroxyhexanoyl-CoA + NAD+ => 3-Oxohexanoyl-CoA + H+ + NADH  (cytosol)
   Genes: WP_015006011.1

9. Acetyl-CoA C-acyltransferase (hexanoyl-CoA) (r), EC 2.3.1.9
   Acetyl-CoA + Hexanoyl-CoA (n-C6:0CoA) <=> 3-Oxooctanoyl-CoA + CoA  (cytosol)
   Genes: WP_015005229.1 or WP_015005507.1 or WP_020162197.1

10. 3-hydroxyacyl-CoA dehydrogenase (3-oxooctanoyl-CoA), EC 1.1.1.35
   3-Oxooctanoyl-CoA + H+ + NADH <=> (S)-3-Hydroxyoctanoyl-CoA + NAD+  (cytosol)
   Genes: WP_020161941.1

11. 3-hydroxyacyl-CoA dehydratase (3-hydroxyoctanoyl-CoA), EC 4.2.1.74
   (S)-3-Hydroxyoctanoyl-CoA <=> H2O + Trans-Oct-2-enoyl-CoA  (cytosol)
   Genes: WP_020161944.1 or WP_020162196.1 or WP_020162234.1

12. Acyl-CoA dehydrogenase (octanoyl-CoA), EC 1.3.99.3
   FAD + Octanoyl-CoA (n-C8:0CoA) <=> FADH2 + Trans-Oct-2-enoyl-CoA  (cytosol)
   Genes: WP_015005998.1 or WP_016389679.1 or WP_020162232.1 or WP_020162235.1

13. 3-hydroxyacyl-CoA dehydrogenase (3-oxooctanoyl-CoA), EC 1.1.1.35
   (S)-3-Hydroxyoctanoyl-CoA + NAD+ => 3-Oxooctanoyl-CoA + H+ + NADH  (cytosol)
   Genes: WP_015006011.1

14. Acetyl-CoA C-acyltransferase (octanoyl-CoA) (r), EC 2.3.1.9
   Acetyl-CoA + Octanoyl-CoA (n-C8:0CoA) <=> 3-Oxodecanoyl-CoA + CoA  (cytosol)
   Genes: WP_015005229.1 or WP_015005507.1 or WP_020162197.1

15. 3-hydroxyacyl-CoA dehydrogenase (3-oxodecanoyl-CoA), EC 1.1.1.35
   3-Oxodecanoyl-CoA + H+ + NADH <=> (S)-3-Hydroxydecanoyl-CoA + NAD+  (cytosol)
   Genes: WP_020161941.1

16. 3-hydroxyacyl-CoA dehydratase (3-hydroxydecanoyl-CoA), EC 4.2.1.74
   (S)-3-Hydroxydecanoyl-CoA <=> Trans-Dec-2-enoyl-CoA + H2O  (cytosol)
   Genes: WP_020161944.1 or WP_020162196.1 or WP_020162234.1

17. Acyl-CoA dehydrogenase (decanoyl-CoA), EC 1.3.99.3
   Decanoyl-CoA (n-C10:0CoA) + FAD <=> Trans-Dec-2-enoyl-CoA + FADH2  (cytosol)
   Genes: WP_015005998.1 or WP_016389679.1 or WP_020162232.1 or WP_020162235.1

18. 3-hydroxyacyl-CoA dehydrogenase (3-oxodecanoyl-CoA), EC 1.1.1.35
   (S)-3-Hydroxydecanoyl-CoA + NAD+ => 3-Oxodecanoyl-CoA + H+ + NADH  (cytosol)
   Genes: WP_015006011.1

19. Acetyl-CoA C-acyltransferase (dodecanoyl-CoA) (r), EC 2.3.1.9
   Acetyl-CoA + Dodecanoyl-CoA (n-C12:0CoA) <=> 3-Oxotetradecanoyl-CoA + CoA  (cytosol)
   Genes: WP_015005229.1 or WP_015005507.1 or WP_020162197.1

20. 3-hydroxyacyl-CoA dehydrogenase (3-oxotetradecanoyl-CoA), EC 1.1.1.35
   3-Oxotetradecanoyl-CoA + H+ + NADH <=> (S)-3-Hydroxytetradecanoyl-CoA + NAD+  (cytosol)
   Genes: WP_020161941.1

21. 3-hydroxyacyl-CoA dehydratase (3-hydroxytetradecanoyl-CoA), EC 4.2.1.74
   (S)-3-Hydroxytetradecanoyl-CoA <=> H2O + Trans-Tetradec-2-enoyl-CoA  (cytosol)
   Genes: WP_020161944.1 or WP_020162196.1 or WP_020162234.1

22. Acyl-CoA dehydrogenase (tetradecanoyl-CoA), EC 1.3.99.3
   FAD + Tetradecanoyl-CoA (n-C14:0CoA) <=> FADH2 + Trans-Tetradec-2-enoyl-CoA  (cytosol)
   Genes: WP_015005998.1 or WP_016389679.1 or WP_020162232.1 or WP_020162235.1

23. 3-cis-2-trans-enoyl-CoA isomerase, EC 5.3.3.8
   Tetradecenoyl-CoA (n-C14:1CoA) <=> Trans-Tetradec-2-enoyl-CoA  (cytosol)
   Genes: WP_020161944.1 or WP_020162234.1

24. 3-hydroxyacyl-CoA dehydrogenase (3-oxotetradecanoyl-CoA), EC 1.1.1.35
   (S)-3-Hydroxytetradecanoyl-CoA + NAD+ => 3-Oxotetradecanoyl-CoA + H+ + NADH  (cytosol)
   Genes: WP_015006011.1

25. Acetyl-CoA C-acyltransferase (tetradecanoyl-CoA) (r), EC 2.3.1.9
   Acetyl-CoA + Tetradecanoyl-CoA (n-C14:0CoA) <=> 3-Oxohexadecanoyl-CoA + CoA  (cytosol)
   Genes: WP_015005229.1 or WP_015005507.1 or WP_020162197.1

26. 3-hydroxyacyl-CoA dehydrogenase (3-oxohexadecanoyl-CoA), EC 1.1.1.35
   3-Oxohexadecanoyl-CoA + H+ + NADH <=> (S)-3-Hydroxyhexadecanoyl-CoA + NAD+  (cytosol)
   Genes: WP_020161941.1

27. 3-hydroxyacyl-CoA dehydratase (3-hydroxyhexadecanoyl-CoA), EC 4.2.1.74
   (S)-3-Hydroxyhexadecanoyl-CoA <=> H2O + Trans-Hexadec-2-enoyl-CoA  (cytosol)
   Genes: WP_020161944.1 or WP_020162196.1 or WP_020162234.1

28. Acyl-CoA dehydrogenase (hexadecanoyl-CoA), EC 1.3.99.3
   FAD + Palmitoyl-CoA (n-C16:0CoA) <=> FADH2 + Trans-Hexadec-2-enoyl-CoA  (cytosol)
   Genes: WP_015005998.1 or WP_016389679.1 or WP_020162232.1 or WP_020162235.1

29. 3-cis-2-trans-enoyl-CoA isomerase, EC 5.3.3.8
   Hexadecenoyl-CoA (n-C16:1CoA) <=> Trans-Hexadec-2-enoyl-CoA  (cytosol)
   Genes: WP_020161944.1 or WP_020162234.1

30. 3-hydroxyacyl-CoA dehydrogenase (3-oxohexadecanoyl-CoA), EC 1.1.1.35
   (S)-3-Hydroxyhexadecanoyl-CoA + NAD+ => 3-Oxohexadecanoyl-CoA + H+ + NADH  (cytosol)
   Genes: WP_015006011.1

31. Acetyl-CoA carboxylase, EC 6.4.1.2
   Acetyl-CoA + ATP + Bicarbonate => ADP + H+ + Malonyl-CoA + Phosphate  (cytosol)
   Genes: WP_015005836.1 and WP_015006657.1 and WP_016390727.1 and WP_020162580.1

32. Malonyl-CoA-ACP transacylase, EC 2.3.1.86
   Acyl carrier protein + Malonyl-CoA <=> CoA + Malonyl-[acyl-carrier protein]  (cytosol)
   Genes: WP_016390108.1 or (WP_015006176.1 and WP_016390108.1)

33. Beta-ketoacyl-ACP synthase, EC 2.3.1.86
   Acetyl-ACP + H+ + Malonyl-[acyl-carrier protein] => Acyl carrier protein + Acetoacetyl-ACP + CO2  (cytosol)
   Genes: WP_020161855.1 or WP_026362624.1

34. Acetyl-CoA ACP transacylase, EC 2.3.1.86
   Acyl carrier protein + Acetyl-CoA <=> Acetyl-ACP + CoA  (cytosol)
   Genes: WP_016390107.1 or WP_020161855.1 or (WP_015006176.1 and WP_016390107.1)

35. Beta-ketoacyl-ACP synthase (2), EC 2.3.1.180
   Acetyl-CoA + H+ + Malonyl-[acyl-carrier protein] => Acetoacetyl-ACP + CO2 + CoA  (cytosol)
   Genes: WP_016390107.1

36. 3-hydroxy-myristoyl-ACP synthesis
   Dodecanoyl-ACP (n-C12:0ACP) + 2 H+ + Malonyl-[acyl-carrier protein] + NADPH => (R)-3-Hydroxytetradecanoyl-[acyl-carrier protein] + Acyl carrier protein + CO2 + NADP+  (cytosol)
   Genes: WP_020932350.1 and WP_026362624.1

37. Malonyl-ACP decarboxylase, EC 4.1.1.87
   H+ + Malonyl-[acyl-carrier protein] => Acetyl-ACP + CO2  (cytosol)
   Genes: WP_020161855.1

38. Acyl-CoA dehydrogenase (butanoyl-CoA), EC 1.3.99.3
   Butanoyl-CoA + FAD <=> Crotonoyl-CoA + FADH2  (cytosol)
   Genes: WP_015005998.1 or WP_016389679.1 or WP_020162221.1 or WP_020162232.1 or WP_020162235.1

39. 3-hydroxyacyl-CoA dehydratase (3-hydroxybutanoyl-CoA), EC 4.2.1.55
   (S)-3-Hydroxybutanoyl-CoA <=> Crotonoyl-CoA + H2O  (cytosol)
   Genes: WP_020161944.1 or WP_020162196.1 or WP_020162212.1 or WP_020162234.1

40. Acyl-CoA dehydrogenase (dodecanoyl-CoA), EC 1.3.99.3
   Dodecanoyl-CoA (n-C12:0CoA) + FAD => Trans-Dodec-2-enoyl-CoA + FADH2  (cytosol)
   Genes: WP_015005998.1 or WP_016389679.1 or WP_020162232.1 or WP_020162235.1

41. 3-hydroxyacyl-CoA dehydratase (3-hydroxydodecanoyl-CoA), EC 4.2.1.74
   (S)-3-Hydroxydodecanoyl-CoA <=> Trans-Dodec-2-enoyl-CoA + H2O  (cytosol)
   Genes: WP_020161944.1 or WP_020162196.1 or WP_020162234.1

42. Acyl-CoA dehydrogenase (octadecanoyl-CoA)
   FAD + Stearoyl-CoA (n-C18:0CoA) <=> FADH2 + Trans-Octadec-2-enoyl-CoA  (cytosol)
   Genes: WP_015005998.1 or WP_016389679.1 or WP_020162232.1 or WP_020162235.1

43. 3-cis-2-trans-enoyl-CoA isomerase, EC 5.3.3.8
   Octadecenoyl-CoA (n-C18:1CoA) <=> Trans-Octadec-2-enoyl-CoA  (cytosol)
   Genes: WP_020161944.1 or WP_020162234.1

44. 3-hydroxyacyl-CoA dehydratase (3-hydroxyoctadecanoyl-CoA), EC 4.2.1.134
   (S)-3-Hydroxyoctadecanoyl-CoA <=> H2O + Trans-Octadec-2-enoyl-CoA  (cytosol)
   Genes: WP_020161944.1 or WP_020162234.1

45. 3-hydroxyacyl-CoA dehydrogenase (acetoacetyl-CoA), EC 1.1.1.35
   (S)-3-Hydroxybutanoyl-CoA + NAD+ => Acetoacetyl-CoA + H+ + NADH  (cytosol)
   Genes: WP_015006011.1

46. 3-hydroxyacyl-CoA dehydrogenase (3-oxooctadecanoyl-CoA), peroxisomal, EC 1.1.1.35
   3-Oxooctadecanoyl-CoA + H+ + NADH <=> (S)-3-Hydroxyoctadecanoyl-CoA + NAD+  (cytosol)

47. Phosphatidic acid synthase (Ecoli)
   Glycerol 3-phosphate + 0.14 Cis-hexadec-9-enoyl-[acyl-carrier protein] (n-C16:1) + 0.04 Myristoyl-ACP (n-C14:0ACP) + Cis-octadec-11-enoyl-[acyl-carrier protein] (n-C18:1) + 0.72 Palmitoyl-ACP (n-C16:0ACP) + 0.1 Cis-tetradec-7-enoyl-[acyl-carrier protein] (n-C14:1) => 2 Acyl carrier protein + 0.02 Phosphatidate (E.coli)  (cytosol)

48. CDP-Diacylglycerol synthetase (Ecoli)
   CTP + H+ + 0.02 Phosphatidate (E.coli) <=> Diphosphate + 0.02 CDPdiacylglycerol (E coli)  (cytosol)
   Genes: WP_083598673.1

49. Phosphatidylglycerol synthase (Ecoli)
   Glycerol 3-phosphate + 0.02 CDPdiacylglycerol (E coli) <=> CMP + H+ + 0.02 Phosphatidylglycerophosphate (Ecoli)  (cytosol)
   Genes: WP_015006376.1

50. Phosphatidylglycerol phosphate phosphatase (Ecoli), EC 3.1.3.27
   H2O + 0.02 Phosphatidylglycerophosphate (Ecoli) => Phosphate + 0.02 Phosphatidylglycerol (Ecoli)  (cytosol)
   Genes: WP_015006386.1

51. Acetyl-CoA C-acyltransferase (decanoyl-CoA) (r), EC 2.3.1.9
   3-Oxododecanoyl-CoA + CoA => Acetyl-CoA + Decanoyl-CoA (n-C10:0CoA)  (cytosol)
   Genes: WP_015005229.1 or WP_015005507.1 or WP_020162197.1

52. 3-hydroxyacyl-CoA dehydrogenase (3-oxododecanoyl-CoA), EC 1.1.1.35
   3-Oxododecanoyl-CoA + H+ + NADH <=> (S)-3-Hydroxydodecanoyl-CoA + NAD+  (cytosol)
   Genes: WP_020161941.1

53. 3-hydroxyacyl-CoA dehydrogenase (3-oxododecanoyl-CoA), EC 1.1.1.35
   (S)-3-Hydroxydodecanoyl-CoA + NAD+ => 3-Oxododecanoyl-CoA + H+ + NADH  (cytosol)
   Genes: WP_015006011.1

Subsystem: Membrane Lipid Metabolism